# FKBP5
Organism: Homo sapiens

Predicted complexes listed under this subunit:
1. ARFIP1, FKBP5 [hu.MAP]
2. GAPDHS, EPHB6, FKBP5, ULK3 [hu.MAP3]